Organism: Rhizobium altiplani. Proteins placed by automatic annotation (unreviewed entries).

Sub-pathway: GDP-L-fucose from GDP-alpha-D-mannose
Step 2 of 2: GDP-L-fucose synthase (EC 1.1.1.271). Genes: fcl (AS026_28490, A0A109K2H2)
  GDP-beta-L-fucose + NADP(+) = GDP-4-dehydro-alpha-D-rhamnose + NADPH + H(+) [RHEA:18885]

Pathway: GDP-L-fucose biosynthesis via de novo pathway (nucleotide-sugar biosynthesis) in Rhizobium altiplani.
